Organism: Aliivibrio fischeri ES114, genome GCF_000011805.1 (Gammaproteobacteria); 8 of 16 orthologous groups of one pathway present.

- RpoA, DNA-directed RNA polymerase, alpha subunit/40 kD subunit (COG0202): VF_RS01275 (WP_005417271.1, 329 aa)
- RpoB, DNA-directed RNA polymerase, beta subunit/140 kD subunit (COG0085): VF_RS12510 (WP_011262791.1, 1342 aa)
- RpoC, DNA-directed RNA polymerase, beta' subunit/160 kD subunit (COG0086): VF_RS12505 (WP_011262790.1, 1401 aa)
- RpoD, DNA-directed RNA polymerase, sigma subunit (sigma70/sigma32) (COG0568): VF_RS10730 (WP_011262534.1, 321 aa), VF_RS11710 (WP_080966764.1, 632 aa), VF_RS12765 (WP_005421372.1, 286 aa), VF_RS18535 (WP_011263824.1, 294 aa)
- RpoE, DNA-directed RNA polymerase specialized sigma subunit, sigma24 family (COG1595): VF_RS05075 (WP_011261608.1, 181 aa), VF_RS10855 (WP_005420724.1, 192 aa), VF_RS17290 (WP_011263593.1, 203 aa), VF_RS17560 (WP_011263639.1, 181 aa)
- RpoN, DNA-directed RNA polymerase specialized sigma subunit, sigma54 homolog (COG1508): VF_RS01935 (WP_011261181.1, 489 aa)
- RpoZ, DNA-directed RNA polymerase, subunit K/omega (COG1758): VF_RS00520 (WP_005416998.1, 90 aa)
- FliA, DNA-directed RNA polymerase specialized sigma subunit (COG1191): VF_RS09530 (WP_005420318.1, 243 aa)
Not found in this genome: RpoE (COG3343), RpoEps (COG5503), RpoF (COG1460), RPB5 (COG2012), RPB7 (COG1095), RPB9 (COG1594), RPB11 (COG1761), RPC10 (COG1996)

Pathway or system: RNA polymerase.
